Ascorbate and aldarate metabolism - Hydrogenophilus thermoluteolus
KEGG pathway htl00053
Organism: Hydrogenophilus thermoluteolus (Prokaryotes > Bacteria > other Pseudomonadota > Hydrogenophilus)
Derived from the reference map by orthology, which does not show that the pathway is active here.
Class: Metabolism > Carbohydrate metabolism

UDP-GlcA/GalA biosynthesis, UDP-Glc => UDP-GlcA => UDP-GalA (module M00999, complete in this genome)
(1) UDP-glucose => UDP-glucuronate. UDP-glucose + H2O + 2 NAD+ <=> UDP-glucuronate + 2 NADH + 2 H+ (R00286, EC 1.1.1.22). Catalysed by UDPglucose 6-dehydrogenase: HPTL_0936.
(2) UDP-glucuronate <=> UDP-D-galacturonate (R01385, EC 5.1.3.6). Catalysed by UDP-glucuronate 4-epimerase: HPTL_0015.

Modules complete in this genome
* UDP-GlcA/GalA biosynthesis, UDP-Glc => UDP-GlcA => UDP-GalA (M00999)
